Protein neddylation in Copsychus sechellarum

Class: Protein modification. Proteins placed by automatic annotation (unreviewed entries).

Other members. Genes: Uba3 (COPSEC_R07292, A0A851VDD6), Nae1 (COPSEC_R06895, A0A851VVT4)
